Organism: Bacillus safensis. Proteins placed by automatic annotation (unreviewed entries).

Sub-pathway: heme A from heme O
Step 1 of 1: heme a synthase (EC 1.17.99.9). Genes: ctaA (FX981_00079, A0A0M2EJU8)
  Fe(II)-heme o + 2 A + H2O = Fe(II)-heme a + 2 AH2 [RHEA:63388]

Pathway: heme A biosynthesis (porphyrin-containing compound metabolism) in Bacillus safensis.
